A KEGG organism pathway
Organism: Glutamicibacter creatinolyticus (Prokaryotes > Bacteria > Actinomycetota > Glutamicibacter)
Projected from a reference pathway through KEGG orthologs, so not all of it need apply to this organism.

Reactions
* Geranylgeranyl diphosphate => Prephytoene diphosphate. 2 Geranylgeranyl diphosphate <=> Diphosphate + Prephytoene diphosphate (R02065, EC 2.5.1.32). Catalysed by 15-cis-phytoene synthase: GcLGCM259_1144.
* Prephytoene diphosphate => 15-cis-Phytoene. Prephytoene diphosphate <=> Diphosphate + 15-cis-Phytoene (R04218, EC 2.5.1.32). Catalysed by 15-cis-phytoene synthase: GcLGCM259_1144.
* Prephytoene diphosphate => 15-cis-Phytoene. Prephytoene diphosphate <=> all-trans-Phytoene + Diphosphate (R07270, EC 2.5.1.32). Catalysed by 15-cis-phytoene synthase: GcLGCM259_1144.

This pathway is Carotenoid biosynthesis - Glutamicibacter creatinolyticus.
KEGG pathway gcr00906
Class: Metabolism > Metabolism of terpenoids and polyketides
